Organism: Homo sapiens

Components:
LRRC36 (Leucine-rich repeat-containing protein 36, UniProt Q1X8D7)
ZNF548 (Zinc finger protein 548, UniProt Q8NEK5)
SLC35G2 (Solute carrier family 35 member G2, UniProt Q8TBE7)

hu.MAP: huMAP3_04365.1
Evidence: machine learning method evidence used in automatic assertion (ECO:0008004)

Complex: Predicted complex LRRC36-SLC35G2-ZNF548
Complex Portal accession: CPX-13383